MapMan bin: Protein biosynthesis > aminoacyl-tRNA synthetase activities > alanine-tRNA ligase
Species: Malus domestica
Database: MapMan bin assignment (PLAZA 5.0)
Identifier: 17.2.1
Parent bin: Protein biosynthesis > aminoacyl-tRNA synthetase activities

Genes assigned to this bin (5):
- MD13G1007000
- MD10G1133100
- MD16G1000800
- MD10G1133000
- MD05G1130000
